Organism: Rattus norvegicus (translated from human by orthology)
Evidence: text mining, prediction, high-throughput screens or automatic expansion of pathway diagrams; not curated as such by hand

Text-mined or predicted regulation:
- E2f4 regulates transcription of [this gene product] [PAZAR, DoRothEA confidence D; PMID 21247883]
- Transcription factors without a cited paper, each regulates transcription of [this gene product]: A0A8I5ZMQ8, Egr1, Esr1, Fos, Hnf4a, Tfap2c [PAZAR, DoRothEA confidence D]; Mbd2, Nfya, Nfyb, Sp4, Tfdp1 [ReMap, DoRothEA confidence D]

Target: Mnmip1
Identifier: A0A8I6AJ24